A KEGG organism pathway
Organism: Fopius arisanus (Eukaryotes > Animals > Insects > Hymenoptera)
Derived from the reference map by orthology, which does not show that the pathway is active here.

[Genes]
* ldd (105269888): uncharacterized protein LOC105269888 isoform X1 [K05641]
* 105267089: LOW QUALITY PROTEIN: ATP-binding cassette sub-family
* 105268818: ATP-binding cassette sub-family
* 105268819: retinal-specific ATP-binding cassette transporter-like [K05643]
* 105268821: retinal-specific ATP-binding cassette transporter-like [K05643]
* 105266092: ATP-binding cassette sub-family [K05648]
* 105271785: ATP-binding cassette sub-family [K05655]
* 105269469: ATP-binding cassette sub-family [K05657]
* Mdr49 (105269889): multidrug resistance protein homolog 49 isoform X1 [K05658; EC 7.6.2.2]
* Hmt-1 (105263190): LOW QUALITY PROTEIN: ATP-binding cassette sub-family [K05661]
* ABCB7 (105264290): ATP-binding cassette sub-family [K05662]
* MRP (105267694): multidrug resistance-associated protein 1 isoform X1 [K05665; EC 7.6.2.3]

This pathway is ABC transporters - Fopius arisanus.
KEGG pathway fas02010
Class: Environmental Information Processing > Membrane transport
